Pathway: Porphyrin metabolism - Flavobacterium cupriresistens
KEGG pathway fcg00860
Organism: Flavobacterium cupriresistens (Prokaryotes > Bacteria > Bacteroidota > Flavobacterium)
Derived from the reference map by orthology, which does not show that the pathway is active here.
Class: Metabolism > Metabolism of cofactors and vitamins

Porphyrins are a group of chemical compounds with the backbone ring structure consisting of four linked pyrrole units. Metal complexes of porphyrins, as well as those of corrinoids with the one-carbon shorter ring structure, play important biological roles. They include iron-containing heme, magnesium-containing chlorophyll, nickel-containing coenzyme F430 and cobalt-containing cobamide (such as vitamin B12 coenzyme) as shown in this map.

Heme biosynthesis, plants and bacteria, glutamate => heme (module M00121, complete in this genome):
Step 1: L-Glutamate => L-Glutamyl-tRNA(Glu). tRNA(Glu) + L-Glutamate + ATP <=> L-Glutamyl-tRNA(Glu) + Diphosphate + AMP (R05578, EC 6.1.1.17). Catalysed by glutamyl-tRNA synthetase: gltX (LNP23_04595).
Step 2: L-Glutamyl-tRNA(Glu) => (S)-4-Amino-5-oxopentanoate. L-Glutamyl-tRNA(Glu) + NADPH + H+ <=> (S)-4-Amino-5-oxopentanoate + tRNA(Glu) + NADP+ (R04109, EC 1.2.1.70). Catalysed by glutamyl-tRNA reductase: hemA (LNP23_04325), hemA (LNP23_10695).
Step 3: (S)-4-Amino-5-oxopentanoate => 5-Aminolevulinate. 5-Aminolevulinate <=> (S)-4-Amino-5-oxopentanoate (R02272, EC 5.4.3.8). Catalysed by glutamate-1-semialdehyde 2,1-aminomutase: hemL (LNP23_09680).
Step 4: 5-Aminolevulinate => Porphobilinogen. 2 5-Aminolevulinate <=> Porphobilinogen + 2 H2O (R00036, EC 4.2.1.24). Catalysed by porphobilinogen synthase: hemB (LNP23_04360).
Step 5: Porphobilinogen => Hydroxymethylbilane. 4 Porphobilinogen + H2O <=> Hydroxymethylbilane + 4 Ammonia (R00084, EC 2.5.1.61). Catalysed by hydroxymethylbilane synthase: hemC (LNP23_04330).
Step 6: Hydroxymethylbilane => Uroporphyrinogen III. Hydroxymethylbilane <=> Uroporphyrinogen III + H2O (R03165, EC 4.2.1.75). Catalysed by uroporphyrinogen-III synthase: LNP23_02895, LNP23_04335.
Step 7: Uroporphyrinogen III => Coproporphyrinogen III. Uroporphyrinogen III <=> Coproporphyrinogen III + 4 CO2 (R03197, EC 4.1.1.37). Catalysed by uroporphyrinogen decarboxylase: hemE (LNP23_04340).
Step 8: Coproporphyrinogen III => Protoporphyrinogen IX. Coproporphyrinogen III + Oxygen <=> Protoporphyrinogen IX + 2 CO2 + 2 H2O (R03220, EC 1.3.3.3). Catalysed by coproporphyrinogen III oxidase: hemF (LNP23_04355). Alternatively: Coproporphyrinogen III + 2 S-Adenosyl-L-methionine <=> Protoporphyrinogen IX + 2 CO2 + 2 L-Methionine + 2 5'-Deoxyadenosine (R06895, EC 1.3.98.3). Catalysed by oxygen-independent coproporphyrinogen III oxidase: hemN (LNP23_13290).
Step 9: Protoporphyrinogen IX => Protoporphyrin. Protoporphyrinogen IX + 3 Acceptor <=> Protoporphyrin + 3 Reduced acceptor (R12605, EC 1.3.99.-). Catalysed by protoporphyrinogen IX oxidase: LNP23_04305.
Step 10: Protoporphyrin => Heme. Protoporphyrin + Fe2+ <=> Heme + 2 H+ (R00310, EC 4.98.1.1). Catalysed by protoporphyrin/coproporphyrin ferrochelatase: hemH (LNP23_04315), hemH (LNP23_10650).

Cobalamin biosynthesis, cobyrinate a,c-diamide => cobalamin (module M00122, partly present):
Step 1: Cob(II)yrinate a,c diamide => Adenosyl cobyrinate a,c diamide. 2 ATP + 2 Cob(II)yrinate a,c diamide + [Reduced NADPH---hemoprotein reductase] <=> 2 Triphosphate + 2 Adenosyl cobyrinate a,c diamide + [Oxidized NADPH---hemoprotein reductase] (R12184, EC 2.5.1.17). Catalysed by cob(I)alamin adenosyltransferase: LNP23_22540.
Step 2: Adenosyl cobyrinate a,c diamide => Adenosyl cobyrinate hexaamide. Reaction R05225. No gene is listed for this step.
Step 3: Adenosyl cobyrinate hexaamide => Adenosyl cobinamide. Reaction R07302. No gene is listed for this step.
Step 4: Adenosyl cobinamide => Adenosyl cobinamide phosphate. Adenosyl cobinamide + ATP <=> Adenosyl cobinamide phosphate + ADP (R05221, EC 2.7.1.156). Catalysed by adenosylcobinamide kinase / adenosylcobinamide-phosphate guanylyltransferase: cobU (LNP23_00480). Alternatively: Adenosyl cobinamide + GTP <=> Adenosyl cobinamide phosphate + GDP (R06558, EC 2.7.1.156). Catalysed by adenosylcobinamide kinase / adenosylcobinamide-phosphate guanylyltransferase: cobU.
Step 5: Adenosyl cobinamide phosphate => Adenosine-GDP-cobinamide. Adenosyl cobinamide phosphate + GTP <=> Adenosine-GDP-cobinamide + Diphosphate (R05222, EC 2.7.7.62). Catalysed by adenosylcobinamide kinase / adenosylcobinamide-phosphate guanylyltransferase: cobU.
Step 6: New starting compound: Dimethylbenzimidazole => N1-(5-Phospho-alpha-D-ribosyl)-5,6-dimethylbenzimidazole. Nicotinate D-ribonucleotide + Dimethylbenzimidazole <=> Nicotinate + N1-(5-Phospho-alpha-D-ribosyl)-5,6-dimethylbenzimidazole + H+ (R04148, EC 2.4.2.21). Catalysed by nicotinate-nucleotide--dimethylbenzimidazole phosphoribosyltransferase: cobT (LNP23_00485).
Step 7: N1-(5-Phospho-alpha-D-ribosyl)-5,6-dimethylbenzimidazole => alpha-Ribazole. N1-(5-Phospho-alpha-D-ribosyl)-5,6-dimethylbenzimidazole + H2O <=> alpha-Ribazole + Orthophosphate (R04594, EC 3.1.3.73). Catalysed by alpha-ribazole phosphatase: cobC (LNP23_00500).
Step 8: Adenosine-GDP-cobinamide + alpha-Ribazole => Cobamide coenzyme. Cobamide coenzyme + GMP <=> Adenosine-GDP-cobinamide + alpha-Ribazole (R05223, EC 2.7.8.26). Catalysed by adenosylcobinamide-GDP ribazoletransferase: LNP23_00495.

Siroheme biosynthesis, glutamyl-tRNA => siroheme (module M00846, partly present):
Step 1: L-Glutamyl-tRNA(Glu) => (S)-4-Amino-5-oxopentanoate. Reaction R04109 (hemA), as in step 2 of module M00121.
Step 2: (S)-4-Amino-5-oxopentanoate => 5-Aminolevulinate. Reaction R02272 (hemL), as in step 3 of module M00121.
Step 3: 5-Aminolevulinate => Porphobilinogen. Reaction R00036 (hemB), as in step 4 of module M00121.
Step 4: Porphobilinogen => Hydroxymethylbilane. Reaction R00084 (hemC), as in step 5 of module M00121.
Step 5: Hydroxymethylbilane => Uroporphyrinogen III. Reaction R03165 (LNP23_02895, LNP23_04335), as in step 6 of module M00121.
Step 6: Uroporphyrinogen III => Precorrin 2. 2 S-Adenosyl-L-methionine + Uroporphyrinogen III <=> 2 S-Adenosyl-L-homocysteine + Precorrin 2 (R03194, EC 2.1.1.107). Catalysed by uroporphyrin-III C-methyltransferase: cobA (LNP23_07385), cobA (LNP23_19790).
Step 7: Precorrin 2 => Sirohydrochlorin. Precorrin 2 + NAD+ <=> Sirohydrochlorin + NADH + H+ (R03947, EC 1.3.1.76). Catalysed by precorrin-2 dehydrogenase: LNP23_07390.
Step 8: Sirohydrochlorin => Siroheme. Reaction R02864. No gene is listed for this step.

Further reactions:
Coproporphyrin III => Fe-coproporphyrin III. Fe-coproporphyrin III + 2 H+ <=> Coproporphyrin III + Fe2+ (R11329, EC 4.99.1.9). Catalysed by protoporphyrin/coproporphyrin ferrochelatase: hemH.
Cob(I)yrinate a,c diamide => Adenosyl cobyrinate a,c diamide. Cob(I)yrinate a,c diamide + ATP <=> Adenosyl cobyrinate a,c diamide + Triphosphate (R05220, EC 2.5.1.17). Catalysed by cob(I)alamin adenosyltransferase: LNP23_22540.
Uroporphyrinogen I => Coproporphyrinogen I. Uroporphyrinogen I <=> Coproporphyrinogen I + 4 CO2 (R04972, EC 4.1.1.37). Catalysed by uroporphyrinogen decarboxylase: hemE.
Protoporphyrin => Magnesium protoporphyrin. ATP + Protoporphyrin + Magnesium cation + H2O <=> ADP + Orthophosphate + Magnesium protoporphyrin + 2 H+ (R03877, EC 6.6.1.1). Catalysed by magnesium chelatase subunit I: LNP23_18430.
Bilirubin beta-diglucuronide => D-Urobilinogen. Bilirubin beta-diglucuronide + 2 H2O + 3 Reduced acceptor <=> D-Urobilinogen + 2 D-Glucuronate + 3 Acceptor (R04979, EC 3.2.1.31). Catalysed by beta-glucuronidase: LNP23_18025.
Heme => Heme O. Heme + H2O + trans,trans-Farnesyl diphosphate <=> Heme O + Diphosphate (R07411, EC 2.5.1.141). Catalysed by heme o synthase: cyoE (LNP23_08175).
Heme O => Heme A. Heme O + H2O + 2 Acceptor <=> Heme A + 2 Reduced acceptor (R07412, EC 1.17.99.9). Catalysed by heme a synthase: LNP23_22070.
Cob(I)alamin => Cobamide coenzyme. ATP + Cob(I)alamin <=> Triphosphate + Cobamide coenzyme (R01492, EC 2.5.1.17). Catalysed by cob(I)alamin adenosyltransferase: LNP23_22540.
Cobinamide => Adenosyl cobinamide. ATP + Cobinamide <=> Triphosphate + Adenosyl cobinamide (R07268, EC 2.5.1.17). Catalysed by cob(I)alamin adenosyltransferase: LNP23_22540.

Modules complete in this genome:
Heme biosynthesis, plants and bacteria, glutamate => heme (M00121)
